Glycerolipid metabolism in Treponema parvum
Subsystem of 138851.4 (emmamglass/ProbioticsAndWomensHealth), a genome-scale metabolic model of Treponema parvum. It holds 5 reactions and 8 genes.
The model file names no subsystems; reactions are grouped by the subsystem or pathway that their identifiers have in BiGG, VMH, KEGG or MetaCyc, so a group may be only a fragment of its pathway.
Gene identifiers with a prefix, such as tbm:BK010_07960, appear to be sequence matches in KEGG and can belong to other species.

1. ATP:1,2-diacylglycerol 3-phosphotransferase, EC 2.7.1.107
   1,2-Diacyl-sn-glycerol + ATP ⇌ ADP + 1,2-diacyl-sn-glycerol 3-phosphate + H+  (cytosol)
   Genes: tbm:BK010_07960 or bcn:Bcen_1660 or apr:Apre_0330

2. Monoacylglycerol Acylhydrolase, EC 3.1.1.23, 3.1.1.79
   Glyceride + H2O ⇌ Carboxylic acid + H+ + Glycerol  (cytosol)
   Genes: pob:LPB03_09055

3. ATP:glycerol 3-phosphotransferase, EC 2.7.1.30
   ATP + Glycerol ⇌ ADP + H+ + Glycerol-3-phosphate  (cytosol)
   Genes: lacy:A4V08_07225 or pnp:IJ22_00460

4. UDPgalactose:1,2-diacylglycerol 3-beta-D-galactosyltransferase, EC 2.4.1.46
   UDP-galactose + 1,2-Diacyl-sn-glycerol ⇌ MGDG + UDP  (cytosol)
   Genes: tbe:Trebr_1442

5. Digalactosyl-diacylglycerol galactohydrolase, EC 3.2.1.22
   2,3-Di-O-acyl-1-O-(6-O-alpha-D-galactosyl-beta-D-galactosyl)-D- glycerol + H2O ⇌ alpha-D-Galactose + MGDG  (cytosol)
   Genes: hvo:HVO_B0343